MapMan bin: secondary metabolism > phenylpropanoids > unspecified
Species: Eucalyptus grandis
Database: MapMan bin assignment (MapMan 3, Phytozome 201)
Identifier: 16.2.99.1015
Parent bin: secondary metabolism > phenylpropanoids > unspecified

Genes assigned to this bin (1):
- 3,4-dihydroxyhydrocinnamate
